MapMan bin: Protein modification > phosphorylation > STE protein kinase superfamily > protein kinase (MAP4K)
Species: Dioscorea dumetorum
Database: MapMan bin assignment (PLAZA 5.0)
Identifier: 18.4.2.3
Parent bin: Protein modification > phosphorylation > STE protein kinase superfamily

Genes assigned to this bin (13):
- DDU550G0628
- DDU727G0023
- DDU411G0016
- DDU728G0009
- DDU258G0055
- DDU002G0046
- DDU413G0012
- DDU500G0210
- DDU512G0340
- DDU053G0006
- DDU102G0227
- DDU613G0390
- DDU886G0009
